Protein biosynthesis > ribosome biogenesis > small ribosomal subunit (SSU) > SSU proteome > component RPS20
Oropetium thomaeum, MapMan bin assignment (PLAZA 5.0)

Identifier: 17.1.3.1.22
Parent bin: Protein biosynthesis > ribosome biogenesis > small ribosomal subunit (SSU) > SSU proteome

Genes assigned to this bin (3):
- Ot_Chr4_gn35140
- Ot_Chr10_g17016
- Ot_Chr1_gn30875
